One subsystem of EMBL GEMs Rickettsia rhipicephali str 3 7 female6 CWPP, a genome-scale metabolic model of Rickettsia rhipicephali str 3 7 female6 CWPP: 21 reactions and 9 genes.
The model file names no subsystems; reactions are grouped by the subsystem or pathway that their identifiers have in BiGG, VMH, KEGG or MetaCyc, so a group may be only a fragment of its pathway.

1. Arabinose-5-phosphate isomerase, EC 5.3.1.13
   D-Ribulose 5-phosphate <=> D-Arabinose 5-phosphate  (cytosol)
   Genes: WP_014408637.1

2. N-acetylmuramate 6-phosphate hydrolase, EC 4.2.1.126
   N-acetylmuramate 6-phosphate + H2O => N-Acetyl-D-glucosamine 6-phosphate + D-Lactate  (cytosol)

3. N-acetylmannosamine 6-phosphate epimerase, EC 5.1.3.9
   N-Acetyl-D-mannosamine 6-phosphate <=> N-Acetyl-D-glucosamine 6-phosphate  (cytosol)

4. N-Acetylneuraminate lyase, EC 4.1.3.3
   N-Acetylneuraminate => N-Acetyl-D-mannosamine + Pyruvate  (cytosol)

5. N-acetyl-D-mannosamine kinase, EC 2.7.1.60
   N-Acetyl-D-mannosamine + ATP => N-Acetyl-D-mannosamine 6-phosphate + ADP + H+  (cytosol)

6. L-fucose isomerase, EC 5.3.1.3
   D Arabinose <=> D-Ribulose  (cytosol)
   Genes: WP_041405489.1

7. L-arabinose isomerase, EC 5.3.1.4
   L-Arabinose <=> L-Ribulose  (cytosol)

8. L-ribulokinase (L-ribulose), EC 2.7.1.16
   ATP + L-Ribulose => ADP + H+ + L-Ribulose 5-phosphate  (cytosol)

9. L-ribulose-phosphate 4-epimerase, EC 5.1.3.4
   L-Ribulose 5-phosphate <=> D-Xylulose 5-phosphate  (cytosol)
   Genes: WP_014408646.1

10. 3,5-cyclic-nucleotide phosphodiesterase
   H2O + Cyclic diguanosine monophosphate => H+ + 5-Phosphoguanylyl(3->5)guanosine  (cytosol)
   Genes: WP_014408162.1 or WP_014408352.1 or WP_014408796.1

11. Glycerol-3-phosphate dehydrogenase (NADP), EC 1.1.1.94
   Glycerol 3-phosphate + Nicotinamide adenine dinucleotide phosphate <=> Dihydroxyacetone phosphate + H+ + Nicotinamide adenine dinucleotide phosphate - reduced  (cytosol)
   Genes: WP_014408600.1

12. Galactokinase, EC 2.7.1.6
   ATP + D-Galactose <=> ADP + Alpha-D-Galactose 1-phosphate + H+  (cytosol)

13. Glycolate oxidase
   Glycolate + Menaquinone 8 => Glyoxylate + Menaquinol 8  (cytosol)

14. 2-methylcitrate dehydratase, EC 4.2.1.79
   2-Methylcitrate => Cis-2-Methylaconitate + H2O  (cytosol)

15. 2-methylisocitrate dehydratase, EC 4.2.1.99
   Cis-2-Methylaconitate + H2O <=> Methylisocitrate  (cytosol)
   Genes: WP_014409088.1

16. Methylmalonyl-CoA decarboxylase, EC 4.1.1.9
   H+ + (S)-Methylmalonyl-CoA => CO2 + Propanoyl-CoA  (cytosol)

17. Phosphomannomutase, EC 5.4.2.8
   D-Mannose 1-phosphate <=> D-Mannose 6-phosphate  (cytosol)
   Genes: WP_014408632.1

18. Mannose-6-phosphate isomerase, EC 5.3.1.8
   D-Mannose 6-phosphate <=> D-Fructose 6-phosphate  (cytosol)

19. Phosphopentomutase 2 (deoxyribose), EC 5.4.2.7
   2-Deoxy-D-ribose 1-phosphate <=> 2-Deoxy-D-ribose 5-phosphate  (cytosol)

20. Deoxyribose-phosphate aldolase, EC 4.1.2.4
   2-Deoxy-D-ribose 5-phosphate => Acetaldehyde + Glyceraldehyde 3-phosphate  (cytosol)

21. Ribokinase, EC 2.7.1.15
   ATP + D-Ribose => ADP + H+ + Alpha-D-Ribose 5-phosphate  (cytosol)

Genes: WP_014408637.1, WP_041405489.1, WP_014408162.1, WP_014408352.1, WP_014408796.1, WP_014408600.1, WP_014409088.1, WP_014408632.1, WP_014408646.1

Subsystem: Alternate Carbon Metabolism